L-valine biosynthesis in Marinilabilia salmonicolor

Class: Amino-acid biosynthesis. Proteins placed by automatic annotation (unreviewed entries).

Sub-pathway: L-valine from pyruvate
Step 1 of 4: acetolactate synthase (EC 2.2.1.6). Genes: DFO77_101145 (A0A2T0XQL1), DFO77_101144 (A0A2T0XQL6)
  2 pyruvate + H(+) = (2S)-2-acetolactate + CO2 [RHEA:25249]
Step 3 of 4: dihydroxy-acid dehydratase (EC 4.2.1.9). Genes: ilvD (DFO77_101146, A0A2T0XQJ8), ilvD (DFO77_109158, A0A368V957)
  (2R)-2,3-dihydroxy-3-methylbutanoate = 3-methyl-2-oxobutanoate + H2O [RHEA:24809]
  (2R,3R)-2,3-dihydroxy-3-methylpentanoate = (S)-3-methyl-2-oxopentanoate + H2O [RHEA:27694]
Step 4 of 4: branched-chain-amino-acid transaminase (EC 2.6.1.42). Genes: DFO77_12559 (A0A368UM58)
  L-valine + 2-oxoglutarate = 3-methyl-2-oxobutanoate + L-glutamate [RHEA:24813]
  L-leucine + 2-oxoglutarate = 4-methyl-2-oxopentanoate + L-glutamate [RHEA:18321]
  L-isoleucine + 2-oxoglutarate = (S)-3-methyl-2-oxopentanoate + L-glutamate [RHEA:24801]

Not placed at a step:
Other members. Genes: DFO77_101143 (A0A2T0XQL2)
